7,8-dihydroneopterin triphosphate biosynthesis in Clostridium cavendishii DSM 21758

Class: Cofactor biosynthesis. Proteins placed by automatic annotation (unreviewed entries).

Sub-pathway: 7,8-dihydroneopterin triphosphate from GTP
Step 1 of 1: GTP cyclohydrolase I (EC 3.5.4.16). Genes: folE (SAMN02745163_00960, A0A1M6EVP9)
  GTP + H2O = 7,8-dihydroneopterin 3'-triphosphate + formate + H(+) [RHEA:17473]
